CDP-diacylglycerol biosynthesis in Daphnia lumholtzi

Class: Phospholipid metabolism. Proteins placed by automatic annotation (unreviewed entries).

Sub-pathway: CDP-diacylglycerol from sn-glycerol 3-phosphate
Step 3 of 3: phosphatidate cytidylyltransferase (EC 2.7.7.41). Genes: EOG090X06VP (A0A4Y7M7D3), EOG090X04NQ (A0A4Y7M8B4)
  a 1,2-diacyl-sn-glycero-3-phosphate + CTP + H(+) = a CDP-1,2-diacyl-sn-glycerol + diphosphate [RHEA:16229]
